Organism: Eucalyptus grandis
Source: MapMan bin assignment (PLAZA 5.0)

Cysteine oxidase (6):
- LOC104421202 (plant cysteine oxidase 3)
- LOC104443227 (plant cysteine oxidase 1)
- LOC104447983 (plant cysteine oxidase 1)
- LOC104441557 (plant cysteine oxidase 4)
- LOC104422550 (plant cysteine oxidase 2)
- LOC104419350 (plant cysteine oxidase 2)

Transferase (5):
LOC104421097, LOC104421098, LOC104421099, LOC104421101, LOC104421102

Nt-glutamine amidase (1):
- LOC104444979 (protein N-terminal glutamine amidohydrolase)

Nt-asparagine amidase (2):
Eucgr.L03457 LOC104454003

MapMan bin: Protein homeostasis > ubiquitin-proteasome system > N-degron pathways > Arg/N-degron pathway > N-terminal modification
Identifier: 19.2.1.2.1
Parent bin: Protein homeostasis > ubiquitin-proteasome system > N-degron pathways > Arg/N-degron pathway
Child terms with annotated genes: Protein homeostasis > ubiquitin-proteasome system > N-degron pathways > Arg/N-degron pathway > N-terminal modification > cysteine oxidase (PCO) (6); Protein homeostasis > ubiquitin-proteasome system > N-degron pathways > Arg/N-degron pathway > N-terminal modification > arginyl-tRNA-protein transferase (ATE) (5); Protein homeostasis > ubiquitin-proteasome system > N-degron pathways > Arg/N-degron pathway > N-terminal modification > Nt-glutamine amidase (NTAQ) (1); Protein homeostasis > ubiquitin-proteasome system > N-degron pathways > Arg/N-degron pathway > N-terminal modification > Nt-asparagine amidase (NTAN) (2)
